Carotenoid biosynthesis - Cnuibacter physcomitrellae
KEGG pathway cphy00906
Organism: Cnuibacter physcomitrellae (Prokaryotes > Bacteria > Actinomycetota > Cnuibacter)
Derived from the reference map by orthology, which does not show that the pathway is active here.
Class: Metabolism > Metabolism of terpenoids and polyketides

Reactions
  Geranylgeranyl diphosphate => Prephytoene diphosphate. 2 Geranylgeranyl diphosphate <=> Diphosphate + Prephytoene diphosphate (R02065, EC 2.5.1.32). Catalysed by 15-cis-phytoene synthase: B5808_18545.
  Prephytoene diphosphate => 15-cis-Phytoene. Prephytoene diphosphate <=> Diphosphate + 15-cis-Phytoene (R04218, EC 2.5.1.32). Catalysed by 15-cis-phytoene synthase: B5808_18545.
  Prephytoene diphosphate => 15-cis-Phytoene. Prephytoene diphosphate <=> all-trans-Phytoene + Diphosphate (R07270, EC 2.5.1.32). Catalysed by 15-cis-phytoene synthase: B5808_18545.
